Spermidine biosynthesis in Bythopirellula goksoeyrii

Class: Amine and polyamine biosynthesis. Proteins placed by automatic annotation (unreviewed entries).

Sub-pathway: spermidine from putrescine
Step 1 of 1: spermidine synthase (EC 2.5.1.16). Genes: speE (Pr1d_01810, A0A5B9Q5A6)
  S-adenosyl 3-(methylsulfanyl)propylamine + putrescine = S-methyl-5'-thioadenosine + spermidine + H(+) [RHEA:12721]
